Iron-sulfur cluster biosynthesis in Caballeronia calidae

Class: Cofactor biosynthesis. Proteins placed by automatic annotation (unreviewed entries).

Member: cysteine desulfurase (EC 2.8.1.7). Genes: iscS (AWB78_00653, A0A157ZK39), iscS (AWB78_03193, A0A158BW93)
  (sulfur carrier)-H + L-cysteine = (sulfur carrier)-SH + L-alanine [RHEA:43892]
